Pyridoxal 5'-phosphate salvage in Calocera viscosa TUFC12733

Class: Cofactor metabolism. Proteins placed by automatic annotation (unreviewed entries).

Other members. Genes: CALVIDRAFT_480518 (A0A167MZ30)
